A KEGG organism pathway
Organism: Dipodomys ordii (Ord's kangaroo rat) (Eukaryotes > Animals > Mammals > Rodents)
The steps and any description are KEGG's general ones. This genome's genes are matched to them by orthology.

Reaction sequence 1:
1) Pyruvate + Thiamin diphosphate => 2-(alpha-Hydroxyethyl)thiamine diphosphate. Pyruvate + Thiamin diphosphate <=> 2-(alpha-Hydroxyethyl)thiamine diphosphate + CO2 (R00014, EC 1.2.4.1). Catalysed by pyruvate dehydrogenase E1 component subunit alpha: Pdha1 (105993301), 105995863; pyruvate dehydrogenase E1 component subunit beta: Pdhb (105981343).
2) 2-(alpha-Hydroxyethyl)thiamine diphosphate + Enzyme N6-(lipoyl)lysine <=> [Dihydrolipoyllysine-residue acetyltransferase] S-acetyldihydrolipoyllysine + Thiamin diphosphate (R03270, EC 1.2.4.1). Catalysed by pyruvate dehydrogenase E1 component subunit alpha: Pdha1, 105995863; pyruvate dehydrogenase E1 component subunit beta: Pdhb.
3) [Dihydrolipoyllysine-residue acetyltransferase] S-acetyldihydrolipoyllysine <=> Acetyl-CoA + Enzyme N6-(dihydrolipoyl)lysine. Acetyl-CoA + Enzyme N6-(dihydrolipoyl)lysine <=> CoA + [Dihydrolipoyllysine-residue acetyltransferase] S-acetyldihydrolipoyllysine (R02569, EC 2.3.1.12). Catalysed by pyruvate dehydrogenase E2 component (dihydrolipoyllysine-residue acetyltransferase): Dlat (105980845).
* Alternative to steps 1-3: Pyruvate => Acetyl-CoA. Pyruvate + CoA + NAD+ <=> Acetyl-CoA + CO2 + NADH + H+ (R00209, EC 1.2.1.104). Catalysed by pyruvate dehydrogenase E1 component subunit alpha: Pdha1, 105995863; pyruvate dehydrogenase E1 component subunit beta: Pdhb; dihydrolipoyl dehydrogenase: Dld (105999644); pyruvate dehydrogenase E2 component (dihydrolipoyllysine-residue acetyltransferase): Dlat.
4) Enzyme N6-(dihydrolipoyl)lysine <=> Enzyme N6-(lipoyl)lysine. Enzyme N6-(dihydrolipoyl)lysine + NAD+ <=> Enzyme N6-(lipoyl)lysine + NADH + H+ (R07618, EC 1.8.1.4). Catalysed by dihydrolipoyl dehydrogenase: Dld.

Further reactions:
* (S)-Malate <=> Pyruvate + CO2. (S)-Malate + NADP+ <=> Pyruvate + CO2 + NADPH + H+ (R00216, EC 1.1.1.40). Catalysed by malate dehydrogenase (oxaloacetate-decarboxylating)(NADP+): Me3 (105983953), Me1 (105997741), 105997742.
* Oxaloacetate <=> (S)-Malate. (S)-Malate + NAD+ <=> Oxaloacetate + NADH + H+ (R00342, EC 1.1.1.37). Catalysed by malate dehydrogenase: Mdh1 (105990196); malate dehydrogenase: Mdh2 (105997386).
* Phosphoenolpyruvate => Pyruvate. ATP + Pyruvate <=> ADP + Phosphoenolpyruvate (R00200, EC 2.7.1.40). Catalysed by pyruvate kinase: Pkm (105982463); pyruvate kinase isozymes R/L: Pklr (105984991).
* Acetyl phosphate => Acetate. Acetyl phosphate + H2O <=> Acetate + Orthophosphate (R00317, EC 3.6.1.7). Catalysed by acylphosphatase: Acyp1 (105985480), Acyp2 (105986824).
* Acetyl-CoA => Acetate. Acetyl-CoA + H2O <=> CoA + Acetate (R00227, EC 3.1.2.1). Catalysed by acetyl-CoA hydrolase: Acot12 (105985401).
* Acetate <=> Acetyl adenylate. ATP + Acetate <=> Diphosphate + Acetyl adenylate (R00316, EC 6.2.1.1). Catalysed by acetyl-CoA synthetase: Acss2 (105981732), Acss1 (105993698).
* Acetyl adenylate <=> Acetyl-CoA. Acetyl adenylate + CoA <=> AMP + Acetyl-CoA (R00236, EC 6.2.1.1). Catalysed by acetyl-CoA synthetase: Acss2, Acss1.
* Acetyl-CoA => Acetoacetyl-CoA. 2 Acetyl-CoA <=> CoA + Acetoacetyl-CoA (R00238, EC 2.3.1.9). Catalysed by acetyl-CoA C-acetyltransferase: Acat1 (105980866), Acat2 (105991803), 105991805.
* (S)-Malate <=> Pyruvate. (S)-Malate + NAD+ <=> Pyruvate + CO2 + NADH + H+ (R00214, EC 1.1.1.38). Catalysed by malate dehydrogenase (oxaloacetate-decarboxylating): Me2 (105987647).
* Pyruvate => Oxaloacetate. ATP + Pyruvate + HCO3- <=> ADP + Orthophosphate + Oxaloacetate (R00344, EC 6.4.1.1). Catalysed by pyruvate carboxylase: Pc (105989079).
* Acetyl-CoA => Malonyl-CoA. ATP + Acetyl-CoA + HCO3- <=> ADP + Orthophosphate + Malonyl-CoA (R00742, EC 6.4.1.2). Catalysed by acetyl-CoA carboxylase / biotin carboxylase 2: Acacb (105984210); acetyl-CoA carboxylase / biotin carboxylase 1: Acaca (105983462).
* (R)-Lactate => Pyruvate. (R)-Lactate + 2 Ferricytochrome c <=> Pyruvate + 2 Ferrocytochrome c + 2 H+ (R00197, EC 1.1.2.4). Catalysed by D-lactate dehydrogenase (cytochrome): Ldhd (105983033).
* Phosphoenolpyruvate => Pyruvate. Nucleoside triphosphate + Pyruvate <=> NDP + Phosphoenolpyruvate (R02320, EC 2.7.1.40). Catalysed by pyruvate kinase: Pkm; pyruvate kinase isozymes R/L: Pklr.
* Oxaloacetate <=> Phosphoenolpyruvate. GTP + Oxaloacetate <=> GDP + Phosphoenolpyruvate + CO2 (R00431, EC 4.1.1.32). Catalysed by phosphoenolpyruvate carboxykinase (GTP): Pck1 (105991671), Pck2 (105992543).
* Oxaloacetate <=> Phosphoenolpyruvate. ITP + Oxaloacetate <=> IDP + Phosphoenolpyruvate + CO2 (R00726, EC 4.1.1.32). Catalysed by phosphoenolpyruvate carboxykinase (GTP): Pck1, Pck2.
* (S)-Malate <=> Fumarate. (S)-Malate <=> Fumarate + H2O (R01082, EC 4.2.1.2). Catalysed by fumarate hydratase, class II: Fh (105989670).
* (S)-Lactate <=> Pyruvate. (S)-Lactate + NAD+ <=> Pyruvate + NADH + H+ (R00703, EC 1.1.1.27). Catalysed by L-lactate dehydrogenase: 105988035, 105988070, Ldhb (105992275), 105993236, 105993607.
* Ethanol <=> Acetaldehyde. Ethanol + NADP+ <=> Acetaldehyde + NADPH + H+ (R00746, EC 1.1.1.2). Catalysed by alcohol dehydrogenase (NADP+): Akr1a1 (105986123).
* Acetaldehyde <=> Acetate. Acetaldehyde + NAD+ + H2O <=> Acetate + NADH + H+ (R00710, EC 1.2.1.3). Catalysed by aldehyde dehydrogenase (NAD+): Aldh3a2 (105985843), Aldh2 (105990678); aldehyde dehydrogenase family 9 member A1: Aldh9a1 (105989613); aldehyde dehydrogenase family 7 member A1: Aldh7a1 (105985276).
* Ethanol <=> Acetaldehyde. Ethanol + NAD+ <=> Acetaldehyde + NADH + H+ (R00754, EC 1.1.1.1). Catalysed by S-(hydroxymethyl)glutathione dehydrogenase / alcohol dehydrogenase: Adh5 (105995867); alcohol dehydrogenase 1/7: Adh1c (105991169), Adh7 (105991185); alcohol dehydrogenase 4: Adh4 (105995866), 105995868.
* (R)-S-Lactoylglutathione => (R)-Lactate. (R)-S-Lactoylglutathione + H2O <=> Glutathione + (R)-Lactate (R01736, EC 3.1.2.6). Catalysed by hydroxyacylglutathione hydrolase: Hagh (105981957).
* (R)-Lactaldehyde <=> Methylglyoxal. (R)-Lactaldehyde + NAD+ <=> Methylglyoxal + NADH + H+ (R02527, EC 1.1.1.79). Catalysed by glyoxylate/hydroxypyruvate reductase: Grhpr (105993417).
* (R)-S-Lactoylglutathione <=> Methylglyoxal. (R)-S-Lactoylglutathione <=> Glutathione + Methylglyoxal (R02530, EC 4.4.1.5). Catalysed by lactoylglutathione lyase: Glo1 (105995795).

Other genes on the map:
* Fahd2a (105988153): fumarylacetoacetate hydrolase domain-containing protein 2A isoform X1 [K29029; EC 5.3.2.2]

This pathway is Pyruvate metabolism - Dipodomys ordii (Ord's kangaroo rat).
KEGG pathway dord00620
Class: Metabolism > Carbohydrate metabolism

Modules complete in this genome:
* Pyruvate oxidation, pyruvate => acetyl-CoA (M00307)
